# Cyb5r3
Organism: Rattus norvegicus (translated from human by orthology)
Evidence: text mining, prediction, high-throughput screens or automatic expansion of pathway diagrams; not curated as such by hand
Identifier: P20070
Protein name: NADH-cytochrome b5 reductase 3

Text-mined or predicted regulation:
- Transcription factors without a cited paper, each regulates transcription of Cyb5r3: A0A8I5ZMQ8, A6IHU9, E2f4, Esr1, Hnf4a, Mitf, Tfap2c [PAZAR, DoRothEA confidence D]; A0A8I6GBK7, Brf2, Zfp1007l1, Zfp273l-ps1, Zfx, Zhx2 [ReMap, DoRothEA confidence D]